A KEGG organism pathway
Organism: Brevundimonas pondensis (Prokaryotes > Bacteria > Alphaproteobacteria > Brevundimonas)
Projected from a reference pathway through KEGG orthologs, so not all of it need apply to this organism.

## Reactions
- D-Glucose 1-phosphate => dTDP-glucose. dTTP + D-Glucose 1-phosphate <=> Diphosphate + dTDP-glucose (R02328, EC 2.7.7.24). Catalysed by glucose-1-phosphate thymidylyltransferase: rfbA (IFE19_14675).
- dTDP-glucose => dTDP-4-oxo-6-deoxy-D-glucose. dTDP-glucose <=> dTDP-4-oxo-6-deoxy-D-glucose + H2O (R06513, EC 4.2.1.46). Catalysed by dTDP-glucose 4,6-dehydratase: rfbB (IFE19_14665).

The pathway described above: Acarbose and validamycin biosynthesis - Brevundimonas pondensis
KEGG pathway bpon00525
Class: Metabolism > Biosynthesis of other secondary metabolites
